Organism: Mus musculus (translated from human by orthology)

Regulation collected from pathway and interaction resources:
1. Binding partners, no direction known: Ace2 [BioGRID, HINT; PMID 39159813, 36384914, 37684251, 888800000967]; Krtap10-10 [HuRI, IntAct; PMID 25416956, 32296183]; Krtap10-20 [HuRI, IntAct; PMID 25416956, 32296183]; Krtap10-21 [HuRI, IntAct; PMID 25416956, 32296183]; Krtap10-22 [HuRI, IntAct; PMID 25416956, 32296183]; Krtap10-23 [HuRI, IntAct; PMID 25416956, 32296183]; Krtap10-24 [HuRI, IntAct; PMID 25416956, 32296183]; Krtap10-25 [HuRI, IntAct; PMID 25416956, 32296183]; Krtap10-26 [HuRI, IntAct; PMID 25416956, 32296183]; Krtap10-27 [HuRI, IntAct; PMID 25416956, 32296183]; Krtap10-28 [HuRI, IntAct; PMID 25416956, 32296183]; Krtap10-29 [HuRI, IntAct; PMID 25416956, 32296183]; Krtap10-30 [HuRI, IntAct; PMID 25416956, 32296183]; Krtap10-31 [HuRI, IntAct; PMID 25416956, 32296183]; Krtap10-32 [HuRI, IntAct; PMID 25416956, 32296183]; Krtap10-33 [HuRI, IntAct; PMID 25416956, 32296183]; Krtap10-34 [HuRI, IntAct; PMID 25416956, 32296183]; Krtap10-4 [HuRI, IntAct; PMID 25416956, 32296183]

Target: Slc6a20a
Identifier: Q8VDB9
Protein name: Sodium- and chloride-dependent transporter XTRP3A